DTDP-L-rhamnose biosynthesis in Chryseobacterium artocarpi

Class: Carbohydrate biosynthesis. Proteins placed by automatic annotation (unreviewed entries).

Member: dTDP-4-dehydrorhamnose 3,5-epimerase (EC 5.1.3.13). Genes: BBI01_10965 (A0A1B8ZFV0)
  dTDP-4-dehydro-6-deoxy-alpha-D-glucose = dTDP-4-dehydro-beta-L-rhamnose [RHEA:16969]
Member: dTDP-4-dehydrorhamnose reductase (EC 1.1.1.133). Genes: BBI01_19600 (A0A1B8ZAN4)
  dTDP-beta-L-rhamnose + NADP(+) = dTDP-4-dehydro-beta-L-rhamnose + NADPH + H(+) [RHEA:21796]
